A KEGG organism pathway
Organism: Chamaea fasciata (wrentit) (Eukaryotes > Animals > Birds > Passeriformes)
Projected from a reference pathway through KEGG orthologs, so not all of it need apply to this organism.
Only part of this genome's gene assignments is listed here.

Reaction sequence 1
(1) GTP => (8S)-3',8-Cyclo-7,8-dihydroguanosine 5'-triphosphate. GTP + S-Adenosyl-L-methionine + Reduced acceptor <=> (8S)-3',8-Cyclo-7,8-dihydroguanosine 5'-triphosphate + 5'-Deoxyadenosine + L-Methionine + Acceptor (R09394, EC 4.1.99.22). Catalysed by GTP 3',8-cyclase / cyclic pyranopterin monophosphate synthase: MOCS1 (136286644).
(2) (8S)-3',8-Cyclo-7,8-dihydroguanosine 5'-triphosphate => Precursor Z. (8S)-3',8-Cyclo-7,8-dihydroguanosine 5'-triphosphate + H2O <=> Precursor Z + Diphosphate (R11372, EC 4.6.1.17). Catalysed by GTP 3',8-cyclase / cyclic pyranopterin monophosphate synthase: MOCS1.
(3) Precursor Z => Molybdopterin. Precursor Z + 2 Thiocarboxy-[sulfur-carrier protein] <=> Molybdopterin + 2 Sulfur-carrier protein (R09395, EC 2.8.1.12). Catalysed by molybdopterin synthase catalytic subunit: 136288235.
(4) Molybdopterin => Adenylated molybdopterin. ATP + Molybdopterin <=> Diphosphate + Adenylated molybdopterin (R09726, EC 2.7.7.75). Catalysed by gephyrin: GPHN (136292493).
(5) Adenylated molybdopterin => Molybdoenzyme molybdenum cofactor. Adenylated molybdopterin + Molybdate <=> Molybdoenzyme molybdenum cofactor + AMP + H2O (R09735, EC 2.10.1.1). Catalysed by gephyrin: GPHN.

Reaction sequence 2 (genes listed for only part of it)
(1) GTP => Formamidopyrimidine nucleoside triphosphate. GTP + H2O <=> Formamidopyrimidine nucleoside triphosphate (R00428, EC 3.5.4.16). Catalysed by GTP cyclohydrolase IA: GCH1 (136292840).
(2) Formamidopyrimidine nucleoside triphosphate => 2,5-Diaminopyrimidine nucleoside triphosphate. Formamidopyrimidine nucleoside triphosphate + H2O <=> 2,5-Diaminopyrimidine nucleoside triphosphate + Formate (R05046, EC 3.5.4.16). Catalysed by GTP cyclohydrolase IA: GCH1.
(3) 2,5-Diaminopyrimidine nucleoside triphosphate <=> 2,5-Diamino-6-(5'-triphosphoryl-3',4'-trihydroxy-2'-oxopentyl)-amino-4-oxopyrimidine (R05048, EC 3.5.4.16). Catalysed by GTP cyclohydrolase IA: GCH1.
(4) 2,5-Diamino-6-(5'-triphosphoryl-3',4'-trihydroxy-2'-oxopentyl)-amino-4-oxopyrimidine => 7,8-Dihydroneopterin 3'-triphosphate. 7,8-Dihydroneopterin 3'-triphosphate + H2O <=> 2,5-Diamino-6-(5'-triphosphoryl-3',4'-trihydroxy-2'-oxopentyl)-amino-4-oxopyrimidine (R04639, EC 3.5.4.16). Catalysed by GTP cyclohydrolase IA: GCH1.
(5) 7,8-Dihydroneopterin 3'-triphosphate => 6-Pyruvoyltetrahydropterin. 7,8-Dihydroneopterin 3'-triphosphate <=> 6-Pyruvoyltetrahydropterin + Triphosphate (R04286, EC 4.2.3.12). Catalysed by 6-pyruvoyltetrahydropterin/6-carboxytetrahydropterin synthase: PTS (136300802).
(6) 6-Pyruvoyltetrahydropterin => Tetrahydrobiopterin. Reaction R08208.

Further reactions
* Dihydropteroate => Dihydrofolate. ATP + Dihydropteroate + L-Glutamate <=> ADP + Orthophosphate + Dihydrofolate (R02237, EC 6.3.2.17). Catalysed by folylpolyglutamate synthase: FPGS (136299413).
* Dihydrofolate <=> Tetrahydrofolate. Tetrahydrofolate + NAD+ <=> Dihydrofolate + NADH + H+ (R00936, EC 1.5.1.3). Catalysed by dihydrofolate reductase: DHFR (136288590).
* Dihydrofolate <=> Tetrahydrofolate. Tetrahydrofolate + NADP+ <=> Dihydrofolate + NADPH + H+ (R00939, EC 1.5.1.3). Catalysed by dihydrofolate reductase: DHFR.
* 7,8-Dihydroneopterin 3'-triphosphate => 6-Carboxy-5,6,7,8-tetrahydropterin. 7,8-Dihydroneopterin 3'-triphosphate + H2O <=> 6-Carboxy-5,6,7,8-tetrahydropterin + Acetaldehyde + Triphosphate (R09959, EC 4.1.2.50). Catalysed by 6-pyruvoyltetrahydropterin/6-carboxytetrahydropterin synthase: PTS.
* Dihydrofolate <=> Folate. Dihydrofolate + NAD+ <=> Folate + NADH + H+ (R02235, EC 1.5.1.3). Catalysed by dihydrofolate reductase: DHFR.
* Folate => Tetrahydrofolate. Tetrahydrofolate + 2 NAD+ <=> Folate + 2 NADH + 2 H+ (R00937, EC 1.5.1.3). Catalysed by dihydrofolate reductase: DHFR.
* Tetrahydrofolate <=> THF-L-glutamate. ATP + Tetrahydrofolate + L-Glutamate <=> ADP + Orthophosphate + THF-L-glutamate (R00942, EC 6.3.2.17). Catalysed by folylpolyglutamate synthase: FPGS.
* Folate => Tetrahydrofolate. Tetrahydrofolate + 2 NADP+ <=> Folate + 2 NADPH + 2 H+ (R00940, EC 1.5.1.3). Catalysed by dihydrofolate reductase: DHFR.
* Dihydrofolate <=> Folate. Dihydrofolate + NADP+ <=> Folate + NADPH + H+ (R02236, EC 1.5.1.3). Catalysed by dihydrofolate reductase: DHFR.
* 6-Pyruvoyltetrahydropterin => 6-Lactoyl-5,6,7,8-tetrahydropterin. 6-Lactoyl-5,6,7,8-tetrahydropterin + NADP+ <=> 6-Pyruvoyltetrahydropterin + NADPH + H+ (R04285, EC 1.1.1.184, 1.1.1.21). Catalysed by aldehyde reductase: 136290036; carbonyl reductase 1: CBR1 (136285696).
* Tetrahydrobiopterin => 4a-Hydroxytetrahydrobiopterin. L-Phenylalanine + Tetrahydrobiopterin + Oxygen <=> L-Tyrosine + 4a-Hydroxytetrahydrobiopterin (R07211, EC 1.14.16.1). Catalysed by phenylalanine-4-hydroxylase: PAH (136289792).
* 4a-Hydroxytetrahydrobiopterin => Dihydrobiopterin. 4a-Hydroxytetrahydrobiopterin <=> Dihydrobiopterin + H2O (R04734, EC 4.2.1.96). Catalysed by 4a-hydroxytetrahydrobiopterin dehydratase: PCBD1 (136294272), PCBD2 (136297333).
* Dihydrobiopterin <=> Tetrahydrobiopterin. Dihydrobiopterin + NADH + H+ <=> Tetrahydrobiopterin + NAD+ (R01793, EC 1.5.1.34). Catalysed by dihydropteridine reductase: QDPR (136290988).
* Tetrahydrobiopterin => 4a-Hydroxytetrahydrobiopterin. L-Tyrosine + Tetrahydrobiopterin + Oxygen <=> 3,4-Dihydroxy-L-phenylalanine + 4a-Hydroxytetrahydrobiopterin (R07212, EC 1.14.16.2). Catalysed by tyrosine 3-monooxygenase: 136290343, TH (136292253).
* Tetrahydrobiopterin => 4a-Hydroxytetrahydrobiopterin. L-Tryptophan + Tetrahydrobiopterin + Oxygen <=> 5-Hydroxy-L-tryptophan + 4a-Hydroxytetrahydrobiopterin (R07213, EC 1.14.16.4). Catalysed by tryptophan 5-monooxygenase: TPH2 (136289450), TPH1 (136292227).
* Dihydrobiopterin <=> Tetrahydrobiopterin. Dihydrobiopterin + NADPH + H+ <=> Tetrahydrobiopterin + NADP+ (R01794, EC 1.5.1.34). Catalysed by dihydropteridine reductase: QDPR.
* 7,8-Dihydrobiopterin => Tetrahydrobiopterin. Tetrahydrobiopterin + NADP+ <=> 7,8-Dihydrobiopterin + NADPH + H+ (R11765, EC 1.5.1.3). Catalysed by dihydrofolate reductase: DHFR.
* Sepiapterin => 7,8-Dihydrobiopterin. 7,8-Dihydrobiopterin + NADP+ <=> Sepiapterin + NADPH + H+ (R02975, EC 1.1.1.184). Catalysed by carbonyl reductase 1: CBR1.
* 6-(1'-Hydroxy-2'-oxopropyl)-tetrahydropterin => Tetrahydrobiopterin. Tetrahydrobiopterin + NADP+ <=> 6-(1'-Hydroxy-2'-oxopropyl)-tetrahydropterin + NADPH + H+ (R11764, EC 1.1.1.21). Catalysed by aldehyde reductase: 136290036.
* Molybdoenzyme molybdenum cofactor => Thio-molybdenum cofactor. Molybdoenzyme molybdenum cofactor + L-Cysteine + Reduced acceptor + H+ <=> Thio-molybdenum cofactor + L-Alanine + H2O + Acceptor (R11583, EC 2.8.1.9). Catalysed by molybdenum cofactor sulfurtransferase: MOCOS (136290875).
* THF-polyglutamate <=> THF-polyglutamate. ATP + THF-polyglutamate(n) + L-Glutamate <=> ADP + Orthophosphate + THF-polyglutamate(n+1) (R04241, EC 6.3.2.17). Catalysed by folylpolyglutamate synthase: FPGS.
* THF-polyglutamate => Tetrahydrofolate. THF-polyglutamate + (n-1) H2O <=> Tetrahydrofolate + (n-1) L-Glutamate (R04242, EC 3.4.19.9). Catalysed by gamma-glutamyl hydrolase: GGH (136287973).

This pathway is Folate biosynthesis - Chamaea fasciata (wrentit).
KEGG pathway cfai00790
Class: Metabolism > Metabolism of cofactors and vitamins

Modules complete in this genome
* Molybdenum cofactor biosynthesis, GTP => molybdenum cofactor (M00880)
